# Cell division > asymmetric cell division > regulatory protein (SPCH)

Organism: Glycine max
Source: MapMan bin assignment (MapMan store resource 533)

Genes assigned to this bin (4):
SPCH1, SPCH2, SPCH3, SPCH4

Identifier: 13.8.1
Parent bin: Cell division > asymmetric cell division
